Gluconeogenesis in Sphingomonas changbaiensis NBRC 104936

Class: Carbohydrate biosynthesis. Proteins placed by automatic annotation (unreviewed entries).

Member: glucose-6-phosphate isomerase (EC 5.3.1.9). Genes: pgi (SCH01S_21_00170, A0A0E9MNX5)
  alpha-D-glucose 6-phosphate = beta-D-fructose 6-phosphate [RHEA:11816]
Member: triose-phosphate isomerase (EC 5.3.1.1). Genes: tpiA (SCH01S_10_00310, A0A0E9MLC6)
  D-glyceraldehyde 3-phosphate = dihydroxyacetone phosphate [RHEA:18585]
Member: phosphoenolpyruvate carboxykinase (ATP) (EC 4.1.1.49). Genes: pckA (SCH01S_17_00200, A0A0E9MML7)
  oxaloacetate + ATP = phosphoenolpyruvate + ADP + CO2 [RHEA:18617]
